One subsystem of pAo_NRRL_471 (panAsp-GEM), a genome-scale metabolic model of Aspergillus oryzae: 10 reactions and 7 genes.

1. Chorismate pyruvate lyase, EC 4.1.3.-
   chorismate -> 4-hydroxybenzoate + pyruvate  (cytoplasm)

2. 4-hydroxybenzoate octaprenyltransferase, EC 2.5.1.-
   4-hydroxybenzoate + octaprenyl diphosphate -> 4-hydroxy-3-octaprenylbenzoate + diphosphate  (cytoplasm)
   Genes: cluster_10197

3. 3-octaprenyl-4-hydroxybenzoate carboxy-lyase, EC 4.1.1.-
   4-hydroxy-3-octaprenylbenzoate -> 2-octaprenylphenol + CO2  (cytoplasm)
   Genes: cluster_3345 or cluster_6821 or cluster_7783

4. 2-octaprenylphenol hydroxylase, EC 1.13.14.-
   2-octaprenylphenol + oxygen -> 6-hydroxy-2-octaprenylphenol  (cytoplasm)

5. 3-demethylubiquinone-9 3-O-methyltransferase, EC 2.1.1.64
   6-hydroxy-2-octaprenylphenol + S-adenosyl-L-methionine -> 6-methoxy-2-octaprenylphenol + S-adenosyl-L-homocysteine  (cytoplasm)

6. P-hydroxybenzoate hydroxylase, EC 1.14.13.2
   4-hydroxybenzoate + NADPH + oxygen -> H2O + 3,4-dihydroxybenzoate + NADP(+)  (cytoplasm)

7. 2-octaprenyl-6-methoxyphenol hydroxylase, EC 1.14.13.-
   6-methoxy-2-octaprenylphenol + oxygen -> 6-methoxy-2-octaprenyl-1,4-benzoquinone + H2O  (mitochondrion)
   Genes: cluster_7817

8. Ubiquinone biosynthesis methlytransferase, EC 2.1.1.-
   6-methoxy-2-octaprenyl-1,4-benzoquinone + S-adenosyl-L-methionine -> 3-methyl-6-methoxy-2-octaprenyl-1,4-benzoquinone + S-adenosyl-L-homocysteine  (mitochondrion)
   Genes: cluster_2002

9. 2-octaprenyl-3-methyl-6-methoxy-1,4-benzoquinone hydroxylase, EC 1.14.13.-
   3-methyl-6-methoxy-2-octaprenyl-1,4-benzoquinone + oxygen -> 3-demethylubiquinone-8  (mitochondrion)
   Genes: cluster_14821

10. 3-demethylubiquinone-9 3-O-methyltransferase, EC 2.1.1.64
   3-demethylubiquinone-8 + S-adenosyl-L-methionine -> ubiquinone + S-adenosyl-L-homocysteine  (mitochondrion)

Genes: cluster_10197, cluster_3345, cluster_6821, cluster_7783, cluster_7817, cluster_2002, cluster_14821

Subsystem: Ubiquinone biosynthesis